(S)-allantoin degradation in Streptomyces clavuligerus

Class: Nitrogen metabolism. Proteins placed by automatic annotation (unreviewed entries).

Sub-pathway: (S)-ureidoglycolate from allantoate (aminidohydrolase route)
Step 1 of 1: allantoicase (EC 3.5.3.4). Genes: alc (SCLAV_5010, B5GRP6)
  allantoate + H2O = (S)-ureidoglycolate + urea [RHEA:11016]
